Organism: Desulfitobacterium hafniense DCB-2. Proteins placed by automatic annotation (unreviewed entries).

Sub-pathway: sirohydrochlorin from precorrin-2
Step 1 of 1: precorrin-2 dehydrogenase (EC 1.3.1.76). Genes: Dhaf_3356 (B8G2M4)
  precorrin-2 + NAD(+) = sirohydrochlorin + NADH + 2 H(+) [RHEA:15613]

Pathway: siroheme biosynthesis (porphyrin-containing compound metabolism) in Desulfitobacterium hafniense DCB-2.
